PHAs Metabolism in Loktanella fryxellensis DSM 16213
Subsystem of EMBL GEMs Loktanella fryxellensis DSM 16213, a genome-scale metabolic model of Loktanella fryxellensis DSM 16213. It holds 24 reactions and 2 genes.
The model file names no subsystems; reactions are grouped by the subsystem or pathway that their identifiers have in BiGG, VMH, KEGG or MetaCyc, so a group may be only a fragment of its pathway.

reaction | equation | compartment | EC | gene rule | PMID
3 Hydroxyacyl ACPCoA Transacylase | (R)-3-Hydroxydecanoyl-[acyl-carrier protein] + CoA <-> Acyl carrier protein + (R)-Hydroxydecanoyl-CoA | cytosol | - | - | -
3 Hydroxyacyl ACPCoA Transacylase | (R)-3-Hydroxydodecanoyl-[acyl-carrier protein] + CoA <-> Acyl carrier protein + (R)-3-Hydroxydodecanoyl-CoA | cytosol | - | - | -
3 Hydroxyacyl ACPCoA Transacylase | (R)-3-Hydroxytetradecanoyl-[acyl-carrier protein] + CoA <-> Acyl carrier protein + (R)-3-hydroxytetradecanoyl-coa | cytosol | - | - | -
3 Hydroxyacyl ACPCoA Transacylase | (R)-3-Hydroxyhexanoyl-[acyl-carrier protein] + CoA <-> Acyl carrier protein + (R)-Hydroxyhexanoyl-CoA | cytosol | - | - | -
3 Hydroxyacyl ACPCoA Transacylase | (R)-3-Hydroxyoctanoyl-[acyl-carrier protein] + CoA <-> Acyl carrier protein + (R)-Hydroxyoctanoyl-CoA | cytosol | - | - | -
PHAPC80 | (R)-Hydroxyoctanoyl-CoA + Medium-chain length Polyhydroxyalkanoate growing. -> CoA + C8:0-Medium-chain length Polyhydroxyalkanoate. | cytosol | - | WP_089902418.1 | -
DPHAPC80 | CoA + C8:0-Medium-chain length Polyhydroxyalkanoate. -> (R)-Hydroxyoctanoyl-CoA + Medium-chain length Polyhydroxyalkanoate growing. | cytosol | - | - | -
3R  3 Hydroxyacyl CoANADP oxidoreductase | 3-Oxooctanoyl-CoA + H+ + NADPH <-> NADP+ + (R)-Hydroxyoctanoyl-CoA | cytosol | 1.1.1.36 | WP_089898281.1 | -
PHAPC100 | (R)-Hydroxydecanoyl-CoA + Medium-chain length Polyhydroxyalkanoate growing. -> CoA + C10:0-Medium-chain length Polyhydroxyalkanoate. | cytosol | - | WP_089902418.1 | -
DPHAPC100 | CoA + C10:0-Medium-chain length Polyhydroxyalkanoate. -> (R)-Hydroxydecanoyl-CoA + Medium-chain length Polyhydroxyalkanoate growing. | cytosol | - | - | -
3R  3 Hydroxyacyl CoANADP oxidoreductase | 3-Oxodecanoyl-CoA + H+ + NADPH <-> NADP+ + (R)-Hydroxydecanoyl-CoA | cytosol | 1.1.1.36 | WP_089898281.1 | -
PHAPC120 | (R)-3-Hydroxydodecanoyl-CoA + Medium-chain length Polyhydroxyalkanoate growing. -> CoA + C12:0-Medium-chain length Polyhydroxyalkanoate. | cytosol | - | WP_089902418.1 | -
DPHAPC120 | CoA + C12:0-Medium-chain length Polyhydroxyalkanoate. -> (R)-3-Hydroxydodecanoyl-CoA + Medium-chain length Polyhydroxyalkanoate growing. | cytosol | - | - | -
R  Hydroxyacyl CoANADP oxidoreductase | 3-Oxododecanoyl-CoA + H+ + NADPH <-> NADP+ + (R)-3-Hydroxydodecanoyl-CoA | cytosol | - | WP_089898281.1 | -
PHAPC121 | (R)-Hydroxydodecanoyl-5-en-CoA + Medium-chain length Polyhydroxyalkanoate growing. -> CoA + C12:1-Medium-chain length Polyhydroxyalkanoate. | cytosol | - | WP_089902418.1 | -
DPHAPC121 | CoA + C12:1-Medium-chain length Polyhydroxyalkanoate. -> (R)-Hydroxydodecanoyl-5-en-CoA + Medium-chain length Polyhydroxyalkanoate growing. | cytosol | - | - | -
PHAPC140 | (R)-3-hydroxytetradecanoyl-coa + Medium-chain length Polyhydroxyalkanoate growing. -> CoA + C14:0-Medium-chain length Polyhydroxyalkanoate. | cytosol | - | WP_089902418.1 | -
DPHAPC140 | CoA + C14:0-Medium-chain length Polyhydroxyalkanoate. -> (R)-3-hydroxytetradecanoyl-coa + Medium-chain length Polyhydroxyalkanoate growing. | cytosol | - | - | -
3R  3 Hydroxyacyl CoANADP oxidoreductase | 3-Oxotetradecanoyl-CoA + H+ + NADPH <-> NADP+ + (R)-3-hydroxytetradecanoyl-coa | cytosol | 1.1.1.36 | WP_089898281.1 | -
PHAPC141 | (R)-3-hydroxy-cis-myristol-7-eoyl-CoA + Medium-chain length Polyhydroxyalkanoate growing. -> CoA + C14:1-Medium-chain length Polyhydroxyalkanoate. | cytosol | - | WP_089902418.1 | -
DPHAPC141 | CoA + C14:1-Medium-chain length Polyhydroxyalkanoate. -> (R)-3-hydroxy-cis-myristol-7-eoyl-CoA + Medium-chain length Polyhydroxyalkanoate growing. | cytosol | - | - | -
PHAPC60 | (R)-Hydroxyhexanoyl-CoA + Medium-chain length Polyhydroxyalkanoate growing. -> CoA + C6:0-Medium-chain length Polyhydroxyalkanoate | cytosol | - | WP_089902418.1 | -
DPHAPC60 | CoA + C6:0-Medium-chain length Polyhydroxyalkanoate -> (R)-Hydroxyhexanoyl-CoA + Medium-chain length Polyhydroxyalkanoate growing. | cytosol | - | - | -
3R  3 Hydroxyacyl CoANADP oxidoreductase | 3-Oxohexanoyl-CoA + H+ + NADPH <-> NADP+ + (R)-Hydroxyhexanoyl-CoA | cytosol | 1.1.1.36 | WP_089898281.1 | -

Genes: WP_089902418.1, WP_089898281.1